Pathway: Carotenoid biosynthesis - Bifidobacterium fermentum
KEGG pathway bfk00906
Organism: Bifidobacterium fermentum (Prokaryotes > Bacteria > Actinomycetota > Bifidobacterium)
Projected from a reference pathway through KEGG orthologs, so not all of it need apply to this organism.
Class: Metabolism > Metabolism of terpenoids and polyketides

Reactions
* 15-cis-Phytoene => all-trans-Phytofluene. 15-cis-Phytoene + Acceptor <=> all-trans-Phytofluene + Reduced acceptor (R09692, EC 1.3.99.28, 1.3.99.29, 1.3.99.31). Catalysed by phytoene desaturase: crtI (QN062_09190).
* all-trans-Phytofluene => all-trans-zeta-Carotene. all-trans-Phytofluene + Acceptor <=> all-trans-zeta-Carotene + Reduced acceptor (R04787, EC 1.3.99.28, 1.3.99.29, 1.3.99.31). Catalysed by phytoene desaturase: crtI.
* all-trans-zeta-Carotene => all-trans-Neurosporene. all-trans-zeta-Carotene + Reduced acceptor + Oxygen <=> all-trans-Neurosporene + 2 H2O + Acceptor (R04798, EC 1.3.99.26, 1.3.99.28, 1.3.99.31). Catalysed by phytoene desaturase: crtI.
* all-trans-Neurosporene => Lycopene. all-trans-Neurosporene + Reduced acceptor + Oxygen <=> Lycopene + Acceptor + 2 H2O (R04800, EC 1.3.99.26, 1.3.99.31). Catalysed by phytoene desaturase: crtI.
* trans,trans-Farnesyl diphosphate => Presqualene diphosphate. 2 trans,trans-Farnesyl diphosphate <=> Diphosphate + Presqualene diphosphate (R00702, EC 2.5.1.96). Catalysed by 4,4'-diapophytoene synthase: QN062_09185.
* Presqualene diphosphate => 4,4'-Diapophytoene. Presqualene diphosphate <=> 4,4'-Diapophytoene + Diphosphate (R09793, EC 2.5.1.96). Catalysed by 4,4'-diapophytoene synthase: QN062_09185.
